A KEGG organism pathway
Organism: Candidatus Haliotispira prima (Prokaryotes > Bacteria > Spirochaetota > Haliotispira)
Genes are placed on KEGG's reference pathway by orthology. The organism may not use every step.
Only part of this genome's gene assignments is listed here.

Reactions:
* Benzamide => Benzoate. Benzamide + H2O <=> Benzoate + Ammonia (R05590, EC 3.5.1.4). Catalysed by amidase: P0082_09855.

The pathway described above: Aminobenzoate degradation - Candidatus Haliotispira prima
KEGG pathway hpri00627
Class: Metabolism > Xenobiotics biodegradation and metabolism
